Nitrogen metabolism - Methylomarinum roseum
KEGG pathway mech00910
Organism: Methylomarinum roseum (Prokaryotes > Bacteria > other Gammaproteobacteria > Methylomarinum)
The steps and any description are KEGG's general ones. This genome's genes are matched to them by orthology.
Class: Metabolism > Energy metabolism

The biological process of the nitrogen cycle is a complex interplay among different microorganisms catalyzing different reactions, where nitrogen is found in various oxidation states ranging from +5 in nitrate to -3 in ammonia. The core nitrogen cycle involves four reduction pathways and two oxidation pathways. Nitrogen fixation is the process of reducing atmospheric molecular nitrogen to ammonia, a biologically useful reduced form incorporated into amino acids and other vital compounds. The ability of fixing atmospheric nitrogen by the nitrogenase enzyme complex is present in restricted prokaryotes (diazotrophs). The other reduction pathways are assimilatory nitrate reduction and dissimilatory nitrate reduction both for conversion to ammonia, and denitrification. Denitrification is a respiration in which nitrate or nitrite is reduced as a terminal electron acceptor under low oxygen or anoxic conditions, producing gaseous nitrogen compounds (N2, NO and N2O) to the atmosphere. The two oxidation pathways are nitrification and anaerobic ammonium oxidation (anammox). Nitrification is the oxidation of ammonia (NH3) with oxygen into nitrite followed by the oxidation of nitrite into nitrate. The first step is performed by ammonia-oxidizing microorganisms (e.g., Nitrosomonas and Nitrosococcus) and the second step by nitrite-oxidizing microorganisms (e.g., Nitrobacter). Anammox is a biochemical process of oxidizing ammonium (NH4+) into dinitrogen gas (N2) using nitrite as an electron acceptor. It occurs in the anammoxosome, a membrane bound compartment inside the cytoplasm, of anammox bacteria (e.g., Planctomycetes).

Dissimilatory nitrate reduction, nitrate => ammonia (module M00530, complete in this genome)
1) Nitrate => Nitrite. Nitrite + Acceptor + H2O <=> Nitrate + Reduced acceptor (R00798, EC 1.7.99.-). Catalysed by nitrate reductase / nitrite oxidoreductase, alpha subunit: Q9L42_017205; nitrate reductase / nitrite oxidoreductase, beta subunit: narH (Q9L42_017210); assimilatory nitrate reductase catalytic subunit: Q9L42_005100; nitrate reductase gamma subunit: narI (Q9L42_017220). Alternatively: Nitrate + Hydroquinone <=> Nitrite + Quinone + H2O (R09497, EC 1.7.5.1). Catalysed by nitrate reductase / nitrite oxidoreductase, alpha subunit: Q9L42_017205; nitrate reductase / nitrite oxidoreductase, beta subunit: narH; nitrate reductase gamma subunit: narI.
2) Nitrite => Ammonia. Ammonia + 3 NAD+ + 2 H2O <=> Nitrite + 3 NADH + 3 H+ (R00787, EC 1.7.1.15, 1.7.1.4). Catalysed by nitrite reductase (NADH) large subunit: nirB (Q9L42_005070); nitrite reductase (NADH) small subunit: nirD (Q9L42_005075); nitrite reductase [NAD(P)H] large subunit: Q9L42_005095.

Denitrification, nitrate => nitrogen (module M00529, partly present)
1) Nitrate <=> Nitrite. Reaction R00798 (Q9L42_017205, narH, Q9L42_005100, narI), as in step 1 of module M00530.
2) Nitrite => Nitric oxide. Nitric oxide + H2O + Ferricytochrome c <=> Nitrite + Ferrocytochrome c + H+ (R00783, EC 1.7.2.1). Catalysed by nitrite reductase (NO-forming): Q9L42_013090. Alternatively: Nitric oxide + H2O + Oxidized azurin <=> Nitrite + Reduced azurin + H+ (R00785, EC 1.7.2.1). Catalysed by nitrite reductase (NO-forming): Q9L42_013090.
3) Nitric oxide => Nitrous oxide. 2 Nitric oxide + 2 Ferrocytochrome c + 2 H+ <=> Nitrous oxide + 2 Ferricytochrome c + H2O (R00294, EC 1.7.2.5). Catalysed by nitric oxide reductase subunit C: Q9L42_013100; nitric oxide reductase subunit B: Q9L42_005405, Q9L42_013105.
4) Nitrous oxide => Nitrogen. Reaction R02804. No gene is listed for this step.

Further reactions
- Ammonia => Hydroxylamine. Ammonia + Oxygen + Ubiquinol <=> Hydroxylamine + H2O + Ubiquinone (R00148, EC 1.14.99.39). Catalysed by methane/ammonia monooxygenase subunit B: amoB (Q9L42_006575); methane/ammonia monooxygenase subunit C: amoC (Q9L42_006565).
- Nitrite => Ammonia. Ammonia + 3 NADP+ + 2 H2O <=> Nitrite + 3 NADPH + 3 H+ (R00789, EC 1.7.1.4). Catalysed by nitrite reductase [NAD(P)H] large subunit: Q9L42_005095.
- Carbamoyl phosphate => Carbamate. ATP + Carbamate <=> ADP + Carbamoyl phosphate (R01395, EC 2.7.2.2). Catalysed by carbamate kinase: arcC (Q9L42_012495).
- Ammonia => L-Glutamine. ATP + L-Glutamate + Ammonia <=> ADP + Orthophosphate + L-Glutamine (R00253, EC 6.3.1.2). Catalysed by glutamine synthetase: glnA (Q9L42_018070).
- L-Glutamate <=> Ammonia. L-Glutamate + NAD+ + H2O <=> 2-Oxoglutarate + Ammonia + NADH + H+ (R00243, EC 1.4.1.2, 1.4.1.3). Catalysed by glutamate dehydrogenase (NAD(P)+): Q9L42_017000; glutamate dehydrogenase: Q9L42_006615, Q9L42_016740.
- L-Glutamate <=> Ammonia. L-Glutamate + NADP+ + H2O <=> 2-Oxoglutarate + Ammonia + NADPH + H+ (R00248, EC 1.4.1.13, 1.4.1.3). Catalysed by glutamate dehydrogenase (NAD(P)+): Q9L42_017000; glutamate synthase (NADPH) large chain: Q9L42_011060.
- L-Glutamine => L-Glutamate. 2 L-Glutamate + NADP+ <=> L-Glutamine + 2-Oxoglutarate + NADPH + H+ (R00114, EC 1.4.1.13). Catalysed by glutamate synthase (NADPH) large chain: Q9L42_011060.
- CO2 => HCO3-. HCO3- + H+ <=> CO2 + H2O (R10092, EC 4.2.1.1). Catalysed by carbonic anhydrase: Q9L42_007820, can (Q9L42_008405), Q9L42_010225, Q9L42_014535.
- HCO3- + Cyanate => Carbamate. Cyanate + H+ + HCO3- <=> CO2 + Carbamate (R03546, EC 4.2.1.104). Catalysed by cyanate lyase: cynS (Q9L42_009105), cynS (Q9L42_012850).
- Hydroxylamine => Ammonia. Ammonia + NAD+ + H2O <=> Hydroxylamine + NADH + H+ (R00143, EC 1.7.99.1). Catalysed by hydroxylamine reductase: hcp (Q9L42_002730), hcp (Q9L42_013275).

Other genes on the map
- Q9L42_005085: MFS transporter [K02575]
- Q9L42_017200: MFS transporter [K02575]
- Q9L42_005020: CmpA/NrtA family ABC transporter substrate-binding protein [K15576]
- Q9L42_005015: ABC transporter permease [K15577]
- Q9L42_005010: nitrate ABC transporter ATP-binding protein [K15578; EC 7.3.2.4]

Modules complete in this genome
- Dissimilatory nitrate reduction, nitrate => ammonia (M00530)
